Organism: Solanum lycopersicum

Ligands in cell-cell communication lists:
1. GPA1 (Guanine nucleotide-binding protein alpha-1 subunit): listed by PlantPhoneDB; from orthologs
2. HSC80 (Heat shock cognate protein 80): listed by PlantPhoneDB; from orthologs
3. K4ASZ8: listed by PlantPhoneDB; from orthologs
4. K4AVQ8: listed by PlantPhoneDB; from orthologs
5. K4BA04: listed by PlantPhoneDB; from orthologs
6. K4BEL1: listed by PlantPhoneDB; from orthologs
7. K4BN76: listed by PlantPhoneDB; from orthologs
8. K4BNY3: listed by PlantPhoneDB; from orthologs
9. K4BUW7: listed by PlantPhoneDB; from orthologs
10. K4BVN6: listed by PlantPhoneDB; from orthologs
11. K4BW50: listed by PlantPhoneDB; from orthologs
12. K4C3T2: listed by PlantPhoneDB; from orthologs
13. K4C3T4: listed by PlantPhoneDB; from orthologs
14. K4CHI8: listed by PlantPhoneDB; from orthologs
15. K4CKR2: listed by PlantPhoneDB; from orthologs
16. K4CXH9: listed by PlantPhoneDB; from orthologs
17. K4CXW2: listed by PlantPhoneDB; from orthologs
18. K4DF65: listed by PlantPhoneDB; from orthologs
19. K4DHR7: listed by PlantPhoneDB; from orthologs
20. K4DHS4: listed by PlantPhoneDB; from orthologs
21. LOC101265661: listed by PlantPhoneDB; from orthologs
22. Q6UJX4: listed by PlantPhoneDB; from orthologs
23. UBI3 (Ubiquitin-ribosomal protein eS31 fusion protein): listed by PlantPhoneDB; from orthologs

Receptor: K4BX72